A KEGG organism pathway
Organism: Diachasma alloeum (Eukaryotes > Animals > Insects > Hymenoptera)
The steps and any description are KEGG's general ones. This genome's genes are matched to them by orthology.

Reactions:
Riboflavin => FMN. ATP + Riboflavin <=> ADP + FMN (R00549, EC 2.7.1.26). Catalysed by riboflavin kinase: Rfk (107037216).
FMN => FAD. ATP + FMN <=> Diphosphate + FAD (R00161, EC 2.7.7.2). Catalysed by FAD synthetase: 107042223.
FMN => Riboflavin. FMN + H2O <=> Riboflavin + Orthophosphate (R00548, EC 3.1.3.2). Catalysed by low molecular weight phosphotyrosine protein phosphatase: 107036699, 107048359; lysosomal acid phosphatase: 107042419, 107043296, 107037003, 107037043, 107037504, 107037529, 107040536, Acph-1 (107040930), 107041561, 107041583, 107041587, 107041596, 107041654.

Name of this pathway: Riboflavin metabolism - Diachasma alloeum
KEGG pathway dam00740
Class: Metabolism > Metabolism of cofactors and vitamins
